Transport, Outer Membrane Porin in Actinokineospora spheciospongiae EG49
Subsystem of EMBL GEMs Actinokineospora spheciospongiae EG49, a genome-scale metabolic model of Actinokineospora spheciospongiae EG49. It holds 38 reactions and 2 genes.
The model file names no subsystems; reactions are grouped by the subsystem or pathway that their identifiers have in BiGG, VMH, KEGG or MetaCyc, so a group may be only a fragment of its pathway.

1. 3 hydroxyphenylacetic acid transport via diffusion extracellular to periplasm (3hoxpactex)
   3 Hydroxyphenylacetic acid [extracellular space] ⇌ 3 Hydroxyphenylacetic acid [periplasm]
   Genes: WP_035285080.1

2. Alpha-ketoglutarate transport via diffusion (extracellular to periplasm) (AKGtex)
   2-Oxoglutarate [extracellular space] ⇌ 2-Oxoglutarate [periplasm]

3. AMP transport via diffusion (extracellular to periplasm) (AMPtex)
   AMP [extracellular space] ⇌ AMP [periplasm]

4. GlcNAc-anhMurNAc transport via diffusion (extracellular to periplasm) (ANHGMtex)
   N-Acetyl-D-glucosamine(anhydrous)N-Acetylmuramic acid [extracellular space] ⇌ N-Acetyl-D-glucosamine(anhydrous)N-Acetylmuramic acid [periplasm]

5. L-asparagine transport via diffusion (extracellular to periplasm) (ASNtex)
   L-Asparagine [extracellular space] ⇌ L-Asparagine [periplasm]

6. Cadmium (Cd+2) transport via diffusion (extracellular to periplasm) (CD2tex)
   Cadmium [extracellular space] ⇌ Cadmium [periplasm]

7. CMP transport via diffusion (extracellular to periplasm) (CMPtex)
   CMP [extracellular space] ⇌ CMP [periplasm]

8. Cobalt (Co+2) transport via diffusion (extracellular to periplasm) (COBALT2tex)
   Co2+ [extracellular space] ⇌ Co2+ [periplasm]

9. L-cysteine transport via diffusion (extracellular to periplasm) (CYStex)
   L-Cysteine [extracellular space] ⇌ L-Cysteine [periplasm]

10. D-Alanine transport via diffusion (extracellular to periplasm) (DALAtex)
   D-Alanine [extracellular space] ⇌ D-Alanine [periplasm]

11. DAMP transport via diffusion (extracellular to periplasm) (DAMPtex)
   DAMP [extracellular space] ⇌ DAMP [periplasm]

12. 1,5-Diaminopentane transport via diffusion (extracellular to periplasm) (DAPtex)
   1,5-Diaminopentane [extracellular space] ⇌ 1,5-Diaminopentane [periplasm]

13. D-arabinose transport via diffusion (extracellular to periplasm) (DARBtex)
   D Arabinose [extracellular space] ⇌ D Arabinose [periplasm]
   Genes: WP_035285080.1

14. Decanoate transport via diffusion (extracellular to periplasm) (DCAtex)
   Decanoate (n-C10:0) [extracellular space] ⇌ Decanoate (n-C10:0) [periplasm]

15. DCMP transport via diffusion (extracellular to periplasm) (DCMPtex)
   DCMP [extracellular space] ⇌ DCMP [periplasm]

16. DGMP transport via diffusion (extracellular to periplasm) (DGMPtex)
   DGMP [extracellular space] ⇌ DGMP [periplasm]

17. Deoxyguanosine transport via diffusion (extracellular to periplasm) (DGSNtex)
   Deoxyguanosine [extracellular space] ⇌ Deoxyguanosine [periplasm]

18. DTMP transport via diffusion (extracellular to periplasm) (DTMPtex)
   DTMP [extracellular space] ⇌ DTMP [periplasm]

19. Glycerophoglycerol transport via diffusion (extracellular to periplasm) (G3PGtex)
   Glycerophosphoglycerol [extracellular space] ⇌ Glycerophosphoglycerol [periplasm]

20. Glycolate transport via diffusion (extracellular to periplasm) (GLYCLTtex)
   Glycolate [extracellular space] ⇌ Glycolate [periplasm]

21. H2O transport via diffusion (extracellular to periplasm) (H2Otex)
   H2O [extracellular space] ⇌ H2O [periplasm]
   Genes: WP_084175651.1 (can also be spontaneous)

22. IMP transport via diffusion (extracellular to periplasm) (IMPtex)
   IMP [extracellular space] ⇌ IMP [periplasm]

23. Inositol transport via diffusion (extracellular to periplasm) (INSTtex)
   Myo-Inositol [extracellular space] ⇌ Myo-Inositol [periplasm]

24. Methanesulfonate transport via diffusion (extracellular to periplasm) (MSO3tex)
   Methanesulfonate [extracellular space] ⇌ Methanesulfonate [periplasm]

25. Ammonia transport via diffusion (extracellular to periplasm) (NH4tex)
   Ammonium [extracellular space] ⇌ Ammonium [periplasm]
   Genes: none (spontaneous)

26. Nitrate transport via diffusion (extracellular to periplasm) (NO3tex)
   Nitrate [extracellular space] ⇌ Nitrate [periplasm]

27. Octanoate transport via diffusion (extracellular to periplasm) (OCTAtex)
   Octanoate (n-C8:0) [extracellular space] ⇌ Octanoate (n-C8:0) [periplasm]

28. Propionate transport via diffusion (PPAtex)
   Propionate (n-C3:0) [extracellular space] ⇌ Propionate (n-C3:0) [periplasm]

29. L-Prolinylglycine transport via diffusion (extracellular to periplasm) (PROGLYtex)
   L-Prolinylglycine [extracellular space] ⇌ L-Prolinylglycine [periplasm]

30. Ribose transport via diffusion (extracellular to periplasm) (RIBtex)
   D-Ribose [extracellular space] ⇌ D-Ribose [periplasm]

31. Shikimate transport via diffusion (extracellular to periplasm) (SKMtex)
   Shikimate [extracellular space] ⇌ Shikimate [periplasm]

32. D-tartrate transport via diffusion (extracellular to periplasm) (TARTRDtex)
   D-tartrate [extracellular space] ⇌ D-tartrate [periplasm]

33. Thymidine transport via diffusion (extracellular to periplasm) (THMDtex)
   Thymidine [extracellular space] ⇌ Thymidine [periplasm]

34. UMP transport via diffusion (extracellular to periplasm) (UMPtex)
   UMP [extracellular space] ⇌ UMP [periplasm]

35. Uracil transport via diffusion (extracellular to periplasm) (URAtex)
   Uracil [extracellular space] ⇌ Uracil [periplasm]

36. Urea transport via diffusion (extracellular to periplasm) (UREAtex)
   Urea [extracellular space] ⇌ Urea [periplasm]

37. L-valine transport via diffusion (extracellular to periplasm) (VALtex)
   L-Valine [extracellular space] ⇌ L-Valine [periplasm]

38. XMP transport via diffusion (extracellular to periplasm) (XMPtex)
   Xanthosine 5'-phosphate [extracellular space] ⇌ Xanthosine 5'-phosphate [periplasm]